Pectin degradation in Brevibacillus panacihumi W25

Class: Glycan metabolism. Proteins placed by automatic annotation (unreviewed entries).

Sub-pathway: 2-dehydro-3-deoxy-D-gluconate from pectin
Step 4 of 5: 5-dehydro-4-deoxy-D-glucuronate isomerase (EC 5.3.1.17). Genes: kduI (T458_27220, V6LZV4)
  5-dehydro-4-deoxy-D-glucuronate = 3-deoxy-D-glycero-2,5-hexodiulosonate [RHEA:23896]
